# Histidine metabolism - Anaerolinea thermophila
KEGG pathway atm00340
Organism: Anaerolinea thermophila (Prokaryotes > Bacteria > Chloroflexota > Anaerolinea)
Derived from the reference map by orthology, which does not show that the pathway is active here.
Class: Metabolism > Amino acid metabolism

[Histidine biosynthesis, PRPP => histidine (module M00026, complete in this genome)]
(1) 5-Phospho-alpha-D-ribose 1-diphosphate <=> 1-(5-Phospho-D-ribosyl)-ATP. 1-(5-Phospho-D-ribosyl)-ATP + Diphosphate <=> ATP + 5-Phospho-alpha-D-ribose 1-diphosphate (R01071, EC 2.4.2.17). Catalysed by ATP phosphoribosyltransferase: hisG (ANT_23760).
(2) 1-(5-Phospho-D-ribosyl)-ATP => Phosphoribosyl-AMP. 1-(5-Phospho-D-ribosyl)-ATP + H2O <=> Phosphoribosyl-AMP + Diphosphate (R04035, EC 3.6.1.31). Catalysed by phosphoribosyl-ATP pyrophosphohydrolase: hisE (ANT_23680).
(3) Phosphoribosyl-AMP => 5-(5-Phospho-D-ribosylaminoformimino)-1-(5-phosphoribosyl)-imidazole-4-carboxamide. Phosphoribosyl-AMP + H2O <=> 5-(5-Phospho-D-ribosylaminoformimino)-1-(5-phosphoribosyl)-imidazole-4-carboxamide (R04037, EC 3.5.4.19). Catalysed by phosphoribosyl-AMP cyclohydrolase: hisI (ANT_23690).
(4) 5-(5-Phospho-D-ribosylaminoformimino)-1-(5-phosphoribosyl)-imidazole-4-carboxamide <=> N-(5'-Phospho-D-1'-ribulosylformimino)-5-amino-1-(5''-phospho-D-ribosyl)-4-imidazolecarboxamide (R04640, EC 5.3.1.16). Catalysed by phosphoribosylformimino-5-aminoimidazole carboxamide ribotide isomerase: hisA (ANT_23710).
(5) N-(5'-Phospho-D-1'-ribulosylformimino)-5-amino-1-(5''-phospho-D-ribosyl)-4-imidazolecarboxamide => D-erythro-1-(Imidazol-4-yl)glycerol 3-phosphate. N-(5'-Phospho-D-1'-ribulosylformimino)-5-amino-1-(5''-phospho-D-ribosyl)-4-imidazolecarboxamide + L-Glutamine <=> D-erythro-1-(Imidazol-4-yl)glycerol 3-phosphate + 1-(5'-Phosphoribosyl)-5-amino-4-imidazolecarboxamide + L-Glutamate (R04558, EC 4.3.2.10). Catalysed by imidazole glycerol-phosphate synthase subunit HisF: hisF (ANT_23700); imidazole glycerol-phosphate synthase subunit HisH: hisH (ANT_23720).
(6) D-erythro-1-(Imidazol-4-yl)glycerol 3-phosphate => 3-(Imidazol-4-yl)-2-oxopropyl phosphate. D-erythro-1-(Imidazol-4-yl)glycerol 3-phosphate <=> 3-(Imidazol-4-yl)-2-oxopropyl phosphate + H2O (R03457, EC 4.2.1.19). Catalysed by imidazoleglycerol-phosphate dehydratase: hisB (ANT_23730).
(7) 3-(Imidazol-4-yl)-2-oxopropyl phosphate <=> L-Histidinol phosphate. L-Histidinol phosphate + 2-Oxoglutarate <=> 3-(Imidazol-4-yl)-2-oxopropyl phosphate + L-Glutamate (R03243, EC 2.6.1.9). Catalysed by histidinol-phosphate aminotransferase: hisC (ANT_23740).
(8) L-Histidinol phosphate => L-Histidinol. L-Histidinol phosphate + H2O <=> L-Histidinol + Orthophosphate (R03013, EC 3.1.3.15). Catalysed by histidinol-phosphatase: ANT_07600.
(9) L-Histidinol => L-Histidinal. L-Histidinol + NAD+ <=> L-Histidinal + NADH + H+ (R03012, EC 1.1.1.23). Catalysed by histidinol dehydrogenase: hisD (ANT_23750).
(10) L-Histidinal => L-Histidine. L-Histidinal + H2O + NAD+ <=> L-Histidine + NADH + H+ (R01163, EC 1.1.1.23). Catalysed by histidinol dehydrogenase: hisD.

[Histidine degradation, histidine => N-formiminoglutamate => glutamate (module M00045, complete in this genome)]
(1) L-Histidine => Urocanate. L-Histidine <=> Urocanate + Ammonia (R01168, EC 4.3.1.3). Catalysed by histidine ammonia-lyase: hutH (ANT_18510).
(2) Urocanate => 4-Imidazolone-5-propanoate. 4-Imidazolone-5-propanoate <=> Urocanate + H2O (R02914, EC 4.2.1.49). Catalysed by urocanate hydratase: hutU (ANT_31720).
(3) 4-Imidazolone-5-propanoate => N-Formimino-L-glutamate. 4-Imidazolone-5-propanoate + H2O <=> N-Formimino-L-glutamate (R02288, EC 3.5.2.7). Catalysed by imidazolonepropionase: hutI (ANT_24850).
(4) N-Formimino-L-glutamate => N-Formyl-L-glutamate. Reaction R02286. No gene is listed for this step.
(5) N-Formyl-L-glutamate => L-Glutamate. Reaction R00525. No gene is listed for this step.
* Alternative to steps 4-5: N-Formimino-L-glutamate <=> L-Glutamate. 5-Formiminotetrahydrofolate + L-Glutamate <=> Tetrahydrofolate + N-Formimino-L-glutamate (R02287, EC 2.1.2.5). Catalysed by glutamate formiminotransferase / formiminotetrahydrofolate cyclodeaminase: ANT_11210.

[Modules complete in this genome]
* Histidine biosynthesis, PRPP => histidine (M00026)
* Histidine degradation, histidine => N-formiminoglutamate => glutamate (M00045)
